Shoot gravitropism: development, growth, and architecture of shoot in response to gravity

Organism: Oryza barthii
Source: Plant Reactome R-OBA-9924422; GO: gravitropism (GO:0009630)

Inferred computationally, by protein orthology, from the curated rice pathway; names of forms and residue numbers follow that pathway's proteins.

Parent pathway: Gravitropism under normal or artificial gravity environments
Child pathways:
- Gravity sensing and statolith sedimentation
- Strigolactone signaling
- Strigolactone-mediated axillary bud dormancy and suppression of tillering
- Shoot (tiller) formation and regulation of tiller angle
- Regulation of lemma joint development and leaf angle by cytokinin

Members (sub-pathways included) (36): OBART01G05380, OBART01G09690, OBART01G11950, OBART01G19820, OBART01G27810, OBART01G30620, OBART02G09090, OBART02G29140, OBART02G29360, OBART02G31280, OBART03G04630, OBART03G07110, OBART03G07370, OBART03G10970, OBART03G14760, OBART03G15820, OBART03G17850, OBART03G31290, OBART04G20850, OBART04G20990, OBART05G20560, OBART06G02540, OBART06G03580, OBART06G23570, OBART06G26670, OBART07G03450, OBART08G03790, OBART08G15630, OBART08G17370, OBART08G20010, OBART09G18410, OBART10G13610, OBART10G18570, OBART11G00260, OBART11G13740, OBART11G18330